Organism: Torulaspora globosa. Proteins placed by automatic annotation (unreviewed entries).

Sub-pathway: L-alanine and anthranilate from L-kynurenine
Step 1 of 1: kynureninase (EC 3.7.1.3). Genes: BNA5 (HG536_0C00380, A0A7G3ZED5)
  L-kynurenine + H2O = anthranilate + L-alanine + H(+) [RHEA:16813]
  3-hydroxy-L-kynurenine + H2O = 3-hydroxyanthranilate + L-alanine + H(+) [RHEA:25143]
Step 1 of 1: kynureninase (EC 3.7.1.3). Genes: BNA5 (HG537_0H00400, A0A7H9HYS0)
  3-hydroxy-L-kynurenine + H2O = 3-hydroxyanthranilate + L-alanine + H(+) [RHEA:25143]
  L-kynurenine + H2O = anthranilate + L-alanine + H(+) [RHEA:16813]

Pathway: L-kynurenine degradation (amino-acid degradation) in Torulaspora globosa.
